Disease: Chronic Benign Proteinuria
Species: Mus musculus
Database: Rat Genome Database disease ontology annotations
Description: An autosomal recessive condition characterized by onset of isolated proteinuria in the first decade of life. The proteinuria is nonprogressive; affected individuals do not develop renal disease or impaired kidney function, and they do not have additional associated abnormalities.
Identifier: DOID:9005529
Synonyms: PROCHOB
Parent terms: is a proteinuria
Evidence codes: ISO sequence orthology

Genes annotated directly (1):
- Cubn (cubilin): ISO from OMIM; ISO from ClinVar PMID:10080186
